Teichoic acid biosynthesis - Cohnella herbarum
KEGG pathway cheb00552
Organism: Cohnella herbarum (Prokaryotes > Bacteria > Bacilli > Cohnella)
Projected from a reference pathway through KEGG orthologs, so not all of it need apply to this organism.
Class: Metabolism > Glycan biosynthesis and metabolism

Teichoic acids (TAs) are a class of cell surface glycopolymers found in the cell wall of Gram-positive bacteria. They are anionic polymers consisting of glycerol phosphate (GroP) or ribitol phosphate (RboP) repeat units linked by phosphodiester bonds. There are two types of teichoic acids: wall teichoic acid (WTA), which is attached to peptidoglycan by a disaccharide linkage unit, and lipoteichoic acid (LTA), which is attached to the plasma membrane by the Glc-DAG anchor. The repat units of both WTA and LTA may further be modified by glycosyl residues and/or D-alanine esters, generating structural variations.

Reactions
  di-trans,poly-cis-Undecaprenyl diphosphate => di-trans,poly-cis-Undecaprenyl phosphate. di-trans,poly-cis-Undecaprenyl diphosphate + H2O <=> di-trans,poly-cis-Undecaprenyl phosphate + Orthophosphate (R05627, EC 3.6.1.27). Catalysed by undecaprenyl-diphosphatase: bacA (HH215_07895), HH215_34820.
  UDP-N-acetyl-D-glucosamine + di-trans,poly-cis-Undecaprenyl phosphate => N-Acetyl-alpha-D-glucosaminyl-diphospho-ditrans,octacis-undecaprenol. UDP-N-acetyl-D-glucosamine + di-trans,poly-cis-Undecaprenyl phosphate <=> N-Acetyl-alpha-D-glucosaminyl-diphospho-ditrans,octacis-undecaprenol + UMP (R12859, EC 2.7.8.33). Catalysed by UDP-GlcNAc:undecaprenyl-phosphate/decaprenyl-phosphate GlcNAc-1-phosphate transferase: HH215_20250.
  N-Acetyl-alpha-D-glucosaminyl-diphospho-ditrans,octacis-undecaprenol + UDP-N-acetyl-D-mannosamine => N-Acetyl-beta-D-mannosaminyl-(1->4)-N-acetyl-alpha-D-glucosaminyl-diphospho-ditrans,octacis-undecaprenol. UDP-N-acetyl-D-mannosamine + N-Acetyl-alpha-D-glucosaminyl-diphospho-ditrans,octacis-undecaprenol <=> N-Acetyl-beta-D-mannosaminyl-(1->4)-N-acetyl-alpha-D-glucosaminyl-diphospho-ditrans,octacis-undecaprenol + UDP (R06129, EC 2.4.1.187). Catalysed by N-acetylglucosaminyldiphosphoundecaprenol N-acetyl-beta-D-mannosaminyltransferase: HH215_20255.
  UDP-D-glucose + 1,2-Diacyl-sn-glycerol => beta-Glc-DAG. UDP-D-glucose + 1,2-Diacyl-sn-glycerol <=> UDP + beta-Glc-DAG (R12898, EC 2.4.1.315). Catalysed by processive 1,2-diacylglycerol beta-glucosyltransferase: HH215_30965.
  UDP-D-glucose + beta-Glc-DAG => Glc2-DAG. UDP-D-glucose + beta-Glc-DAG <=> UDP + Glc2-DAG (R12899, EC 2.4.1.315). Catalysed by processive 1,2-diacylglycerol beta-glucosyltransferase: HH215_30965.
  Phosphatidylglycerol + Glc2-DAG => GroP-Glc2DAG. Phosphatidylglycerol + Glc2-DAG <=> 1,2-Diacyl-sn-glycerol + GroP-Glc2DAG (R12900, EC 2.7.8.20). Catalysed by lipoteichoic acid synthase: HH215_11775.
  Phosphatidylglycerol + GroP-Glc2DAG => Polyglycerolphosphate lipoteichoic acid. n Phosphatidylglycerol + GroP-Glc2DAG <=> n 1,2-Diacyl-sn-glycerol + Polyglycerolphosphate lipoteichoic acid (R12901). Catalysed by lipoteichoic acid synthase: HH215_11775.
  Phosphatidylglycerol + GroP-Gal-Glc-DAG => Polyglycerolphosphate lipoteichoic acid. n Phosphatidylglycerol + GroP-Gal-Glc-DAG <=> n 1,2-Diacyl-sn-glycerol + Polyglycerolphosphate lipoteichoic acid (R12813). Catalysed by lipoteichoic acid synthase: HH215_11775.
